Polyprenyl Metabolism in Sinorhizobium meliloti 1021
Subsystem of EMBL GEMs Sinorhizobium meliloti 1021, a genome-scale metabolic model of Sinorhizobium meliloti 1021. It holds 3 reactions and 2 genes.
The model file names no subsystems; reactions are grouped by the subsystem or pathway that their identifiers have in BiGG, VMH, KEGG or MetaCyc, so a group may be only a fragment of its pathway.

- Farnesyl diphosphate + 7 Isopentenyl diphosphate -> 7 Diphosphate + All trans Decaprenyl diphosphate in the cytosol. Decaprenyl synthase (EC 2.5.1.91), encoded by NP_385605.1.
- Isopentenyl diphosphate + All trans Decaprenyl diphosphate -> Diphosphate + Undecaprenyl diphosphate in the cytosol. Undecaprenyl-diphosphate synthase, encoded by NP_385605.1.
- 2-C-methyl-D-erythritol 2,4-cyclodiphosphate + H+ -> 1-hydroxy-2-methyl-2-(E)-butenyl 4-diphosphate + H2O in the cytosol. 2C-methyl-D-erythritol 2,4 cyclodiphosphate dehydratase, encoded by NP_387377.1.

Genes: NP_385605.1, NP_387377.1